Flavonoid Biosynthesis in Aspergillus oryzae
Subsystem of pAo_RIB40 (panAsp-GEM), a genome-scale metabolic model of Aspergillus oryzae. It holds 8 reactions and 10 genes.

- cinnamate + NADPH + oxygen => trans-4-coumarate + H2O + NADP(+) in the cytoplasm. Cinnamate 4-hydroxylase (EC 1.14.13.11), no gene assigned.
- trans-4-coumarate + ATP + CoA => 4-coumaroyl-CoA + AMP + diphosphate in the cytoplasm. 4-coumarate-CoA ligase (EC 6.2.1.12), encoded by cluster_5972 or cluster_6679 or cluster_73.
- 4-coumaroyl-CoA + 3 malonyl-CoA => 3 CO2 + 4 CoA + 2',4,4',6'-tetrahydroxychalcone in the cytoplasm. Naringenin-chalcone synthase (EC 2.3.1.74), encoded by cluster_2734 or cluster_2898.
- 2',4,4',6'-tetrahydroxychalcone => naringenin in the cytoplasm. Chalcone isomerase (EC 5.5.1.6), no gene assigned.
- NADPH + naringenin + oxygen => eriodictyol + H2O + NADP(+) in the cytoplasm. Flavonoid 3-monooxygenase (EC 1.14.13.21), encoded by cluster_12886.
- naringenin => ferreirin in the cytoplasm. 2-hydroxyisoflavone reductase (EC 1.3.1.45), encoded by cluster_15226.
- naringenin => vestine in the cytoplasm. 2-hydroxyisoflavone reductase (EC 1.3.1.45), encoded by cluster_15226.
- L-tyrosine => trans-4-coumarate + NH3 in the cytoplasm. Phenylalanine ammonia-lyase (EC 4.3.1.5), encoded by cluster_3968 or cluster_4369 or cluster_910.

Genes: cluster_3968, cluster_4369, cluster_910, cluster_5972, cluster_6679, cluster_73, cluster_2734, cluster_2898, cluster_12886, cluster_15226